IMP biosynthesis via de novo pathway in Desulfofundulus australicus DSM 11792

Class: Purine metabolism. Proteins placed by automatic annotation (unreviewed entries).

Sub-pathway: IMP from 5-formamido-1-(5-phospho-D-ribosyl)imidazole-4-carboxamide
Step 1 of 1: IMP cyclohydrolase (EC 3.5.4.10); phosphoribosylaminoimidazolecarboxamide formyltransferase (EC 2.1.2.3). Genes: purH (SAMN02745218_01983, A0A1M5ARQ3)
  IMP + H2O = 5-formamido-1-(5-phospho-D-ribosyl)imidazole-4-carboxamide [RHEA:18445]
  (6R)-10-formyltetrahydrofolate + 5-amino-1-(5-phospho-beta-D-ribosyl)imidazole-4-carboxamide = 5-formamido-1-(5-phospho-D-ribosyl)imidazole-4-carboxamide + (6S)-5,6,7,8-tetrahydrofolate [RHEA:22192]

Sub-pathway: N(1)-(5-phospho-D-ribosyl)glycinamide from 5-phospho-alpha-D-ribose 1-diphosphate
Step 1 of 2: amidophosphoribosyltransferase (EC 2.4.2.14). Genes: purF (SAMN02745218_01986, A0A1M5AS66)
  5-phospho-beta-D-ribosylamine + L-glutamate + diphosphate = 5-phospho-alpha-D-ribose 1-diphosphate + L-glutamine + H2O [RHEA:14905]
Step 2 of 2: phosphoribosylamine--glycine ligase (EC 6.3.4.13). Genes: purD (SAMN02745218_01982, A0A1M5ARV0)
  5-phospho-beta-D-ribosylamine + glycine + ATP = N(1)-(5-phospho-beta-D-ribosyl)glycinamide + ADP + phosphate + H(+) [RHEA:17453]

Sub-pathway: N(2)-formyl-N(1)-(5-phospho-D-ribosyl)glycinamide from N(1)-(5-phospho-D-ribosyl)glycinamide (10-formyl THF route)
Step 1 of 1: phosphoribosylglycinamide formyltransferase 1 (EC 2.1.2.2). Genes: purN (SAMN02745218_01984, A0A1M5ART3)
  N(1)-(5-phospho-beta-D-ribosyl)glycinamide + (6R)-10-formyltetrahydrofolate = N(2)-formyl-N(1)-(5-phospho-beta-D-ribosyl)glycinamide + (6S)-5,6,7,8-tetrahydrofolate + H(+) [RHEA:15053]

Sub-pathway: 5-amino-1-(5-phospho-D-ribosyl)imidazole from N(2)-formyl-N(1)-(5-phospho-D-ribosyl)glycinamide
Step 1 of 2: phosphoribosylformylglycinamidine synthase (EC 6.3.5.3). Genes: purL (SAMN02745218_02081, A0A1M5B485)
  N(2)-formyl-N(1)-(5-phospho-beta-D-ribosyl)glycinamide + L-glutamine + ATP + H2O = 2-formamido-N(1)-(5-O-phospho-beta-D-ribosyl)acetamidine + L-glutamate + ADP + phosphate + H(+) [RHEA:17129]
Step 1 of 2: phosphoribosylformylglycinamidine synthase (EC 6.3.5.3); glutaminase (EC 3.5.1.2). Genes: purQ (SAMN02745218_02082, A0A1M5B389)
  N(2)-formyl-N(1)-(5-phospho-beta-D-ribosyl)glycinamide + L-glutamine + ATP + H2O = 2-formamido-N(1)-(5-O-phospho-beta-D-ribosyl)acetamidine + L-glutamate + ADP + phosphate + H(+) [RHEA:17129]
  L-glutamine + H2O = L-glutamate + NH4(+) [RHEA:15889]
Step 2 of 2: phosphoribosylformylglycinamidine cyclo-ligase (EC 6.3.3.1). Genes: purM (SAMN02745218_01985, A0A1M5AS30)
  2-formamido-N(1)-(5-O-phospho-beta-D-ribosyl)acetamidine + ATP = 5-amino-1-(5-phospho-beta-D-ribosyl)imidazole + ADP + phosphate + H(+) [RHEA:23032]

Sub-pathway: 5-amino-1-(5-phospho-D-ribosyl)imidazole-4-carboxylate from 5-amino-1-(5-phospho-D-ribosyl)imidazole (N5-CAIR route)
Step 2 of 2: 5-(carboxyamino)imidazole ribonucleotide mutase (EC 5.4.99.18). Genes: purE (SAMN02745218_01989, A0A1M5ASA0)
  5-carboxyamino-1-(5-phospho-D-ribosyl)imidazole + H(+) = 5-amino-1-(5-phospho-D-ribosyl)imidazole-4-carboxylate [RHEA:13193]

Sub-pathway: 5-amino-1-(5-phospho-D-ribosyl)imidazole-4-carboxamide from 5-amino-1-(5-phospho-D-ribosyl)imidazole-4-carboxylate
Step 1 of 2: phosphoribosylaminoimidazolesuccinocarboxamide synthase (EC 6.3.2.6). Genes: purC (SAMN02745218_01987, A0A1M5AS32)
  5-amino-1-(5-phospho-D-ribosyl)imidazole-4-carboxylate + L-aspartate + ATP = (2S)-2-[5-amino-1-(5-phospho-beta-D-ribosyl)imidazole-4-carboxamido]succinate + ADP + phosphate + 2 H(+) [RHEA:22628]
Step 2 of 2: adenylosuccinate lyase (EC 4.3.2.2). Genes: SAMN02745218_01988 (A0A1M5ASB3)
  (2S)-2-[5-amino-1-(5-phospho-beta-D-ribosyl)imidazole-4-carboxamido]succinate = 5-amino-1-(5-phospho-beta-D-ribosyl)imidazole-4-carboxamide + fumarate [RHEA:23920]
  N(6)-(1,2-dicarboxyethyl)-AMP = fumarate + AMP [RHEA:16853]
